A KEGG organism pathway
Organism: Pseudogulbenkiania sp. NH8B (Prokaryotes > Bacteria > Betaproteobacteria > Pseudogulbenkiania)
The steps and any description are KEGG's general ones. This genome's genes are matched to them by orthology.

Genes:
- NH8B_0174: D-alanine--D-alanine ligase [K01921; EC 6.3.2.4]
- alr (NH8B_1138): alanine racemase [K01775; EC 5.1.1.1]
- alr (NH8B_3360): alanine racemase [K01775; EC 5.1.1.1]
- NH8B_0168: UDP-N-acetylmuramoylalanyl-D-glutamyl-2,6-diaminopimelate--D-alanyl-D-alanine ligase [K01929; EC 6.3.2.10]
- NH8B_0169: phospho-N-acetylmuramoyl-pentapeptide-transferase [K01000; EC 2.7.8.13]
- NH8B_0172: UDP-N-acetylglucosamine--N-acetylmuramyl-(pentapeptide) pyrophosphoryl-undecaprenol N-acetylglucosamine transferase [K02563; EC 2.4.1.227]

This pathway is Vancomycin resistance - Pseudogulbenkiania sp. NH8B.
KEGG pathway pse01502
Class: Human Diseases > Drug resistance: antimicrobial
